Vancomycin resistance - Pseudomonas moorei
KEGG pathway pmor01502
Organism: Pseudomonas moorei (Prokaryotes > Bacteria > other Gammaproteobacteria > Pseudomonas)
Genes are placed on KEGG's reference pathway by orthology. The organism may not use every step.
Class: Human Diseases > Drug resistance: antimicrobial

Vancomycin (VCM) is a glycopeptide antibiotic agent that inhibits the synthesis of peptidolgycan in the production of bacterial cell walls. It is active in most Gram-positive bacteria and acts by binding to the D-Ala-D-Ala C-terminus of pentapeptide, thus blocking the addition of subunits to the peptidoglycan backbone. The resistance to VCM was first described among enterococci in the late 1980s in Europe. Subsequently, vancomycin-resistant enteococci (VRE) have been observed in many countries. The genes encoding resistance are carried on plasmids that can tranfer themselves from cell to cell and on tranponsons that can jump from plamids to the chromosome. Up to now, at least six resistance operon types are characterized, namely VanA, VanB, VanC, VanD, VanE and VanG. The VanA and VanB operons are detected on plasmids or in the chromosome, whereas the rest are found in the chromosome. In addition, Streptomyces, which is non-pathogenic, non-glycopeptide-producing actinomycete, also shows high-level resistance to VCM. In Streptomyces, novel genes (vanK and vanJ) are characterized with no counterparts found in the resistance clusters of pathogenic bacteria. The expression of vancomycin resistance pathway is induced by the VanS-VanR two component system, and D-Ala-D-Lac or D-Ala-D-Ser dipsipeptides are formed in place of D-Ala-D-Ala dipeptide. Thus, VCM cannot bind to pentadepsipeptide[D-Lac] or pentadepsipeptide[D-Ser]. The D-Ala-D-Lac variation shows high levels of resistance to VCM, especially in VanA type, wheras the D-Ala-D-Ser variation shows low levels of resistance. The modified pepidoglycan can interact with cross-linking enzymes (PBPs), thus cell wall is successfully formed.

Genes:
* PMm318_A50330: hypothetical protein [K08641; EC 3.4.13.22]
* PMm318_A02120: D-alanine--D-alanine ligase [K01921; EC 6.3.2.4]
* ddlA (PMm318_A03180): (GenBank) D-alanine--D-alanine ligase [K01921; EC 6.3.2.4]
* alr_1 (PMm318_A10510): (GenBank) alanine racemase [K01775; EC 5.1.1.1]
* PMm318_A02180: UDP-N-acetylmuramoyl-tripeptide--D-alanyl-D-alanine ligase [K01929; EC 6.3.2.10]
* mraY (PMm318_A02170): (GenBank) phospho-N-acetylmuramoyl-pentapeptide-transferase [K01000; EC 2.7.8.13]
* murG (PMm318_A02140): (GenBank) undecaprenyldiphospho-muramoylpentapeptide beta-N-acetylglucosaminyltransferase [K02563; EC 2.4.1.227]
